Organism: Arabidopsis thaliana
Source: MapMan bin assignment (Mercator4 X4, Ensembl Plants 39)

Clp1 component (2):
CLPS3, CLPS5

Pcf11 component (4):
- AT1G66500 (Pre-mRNA cleavage complex II)
- AT2G36480 (pre-mRNA cleavage complex 2 Pcf11-like protein)
- AT5G43620 (Pre-mRNA cleavage complex II)
- PCFS4 (PCF11P-similar protein 4)

MapMan bin: RNA processing > RNA 3'-end polyadenylation > Cleavage Factor II (CF-IIm) complex
Identifier: 16.2.6
Parent bin: RNA processing > RNA 3'-end polyadenylation
Child terms with annotated genes: RNA processing > RNA 3'-end polyadenylation > Cleavage Factor II (CF-IIm) complex > Clp1 component (2); RNA processing > RNA 3'-end polyadenylation > Cleavage Factor II (CF-IIm) complex > Pcf11 component (4)
